One subsystem of EMBL GEMs Mycobacterium sinense 852014 51077 SCH5608930 a, a genome-scale metabolic model of Mycobacterium sinense 852014 51077 SCH5608930 a: 14 reactions and 19 genes.
The model file names no subsystems; reactions are grouped by the subsystem or pathway that their identifiers have in BiGG, VMH, KEGG or MetaCyc, so a group may be only a fragment of its pathway.

1. Oxoglutarate dehydrogenase (dihydrolipoamide S-succinyltransferase), EC 2.3.1.61
   CoA + S Succinyldihydrolipoamide -> Succinyl-CoA + Dihydrolipoamide  (cytosol)
   Genes: WP_064855303.1

2. Succinyl-CoA synthetase (ADP-forming), EC 6.2.1.5
   ATP + CoA + Succinate <-> ADP + Phosphate + Succinyl-CoA  (cytosol)
   Genes: WP_064856414.1 and WP_064856415.1

3. Fumarate reductase, EC 1.3.99.1
   2-Demethylmenaquinol 8 + Fumarate -> 2-Demethylmenaquinone 8 + Succinate  (cytosol)
   Genes: (WP_064856702.1 and WP_064856703.1 and WP_064856725.1 and WP_082947324.1) or (WP_064856702.1 and WP_064856703.1 and WP_064857137.1 and WP_082947324.1) or (WP_064856702.1 and WP_064856703.1 and WP_064857138.1 and WP_082947324.1)

4. Fumarase, EC 4.2.1.2
   Fumarate + H2O <-> L-Malate  (cytosol)
   Genes: WP_064854126.1

5. Malate dehydrogenase, EC 1.1.1.37
   L-Malate + NAD+ <-> H+ + NADH + Oxaloacetate  (cytosol)
   Genes: WP_064854582.1

6. Citrate synthase, EC 2.3.3.3
   Acetyl-CoA + H2O + Oxaloacetate -> Citrate + CoA + H+  (cytosol)
   Genes: WP_064856743.1 or WP_082947326.1

7. Aconitase, EC 4.2.1.3
   Citrate <-> Isocitrate  (cytosol)
   Genes: WP_064853954.1

8. Isocitrate dehydrogenase (NADP), EC 1.1.1.42
   Isocitrate + NADP+ <-> 2-Oxoglutarate + CO2 + NADPH  (cytosol)
   Genes: WP_064853510.1

9. 2 oxoglutarate decarboxylase, EC 4.1.1.71
   2-Oxoglutarate + H+ -> CO2 + Succinic semialdehyde  (cytosol)
   Genes: WP_064854587.1

10. Citrate lyase, EC 4.1.3.6
   Citrate -> Acetate + Oxaloacetate  (cytosol)
   Genes: WP_064853384.1

11. Malate dehydrogenase (ubiquinone 8 as acceptor)
   L-Malate + Ubiquinone-8 -> Oxaloacetate + Ubiquinol-8  (cytosol)
   Genes: WP_082947315.1

12. Malate dehydrogenase (menaquinone 8 as acceptor)
   L-Malate + Menaquinone 8 -> Menaquinol 8 + Oxaloacetate  (cytosol)
   Genes: WP_082947315.1

13. Fumarate reductase
   Fumarate + Menaquinol 8 -> Menaquinone 8 + Succinate  (cytosol)
   Genes: (WP_064856702.1 and WP_064856703.1 and WP_064856725.1 and WP_082947324.1) or (WP_064856702.1 and WP_064856703.1 and WP_064857137.1 and WP_082947324.1) or (WP_064856702.1 and WP_064856703.1 and WP_064857138.1 and WP_082947324.1)

14. Succinate dehydrogenase, EC 1.3.5.1
   FADH2 + Fumarate -> FAD + Succinate  (cytosol)
   Genes: WP_064853517.1 or (WP_064856702.1 and WP_064856703.1 and WP_064856725.1 and WP_082947324.1) or (WP_064856702.1 and WP_064856703.1 and WP_064857137.1 and WP_082947324.1) or (WP_064856702.1 and WP_064856703.1 and WP_064857138.1 and WP_082947324.1)

Subsystem: Citric Acid Cycle